Complex: Predicted complex HJURP-NOL8
Organism: Homo sapiens
Complex Portal accession: CPX-16703

Components:
NOL8 (Nucleolar protein 8, UniProt Q76FK4)
HJURP (Holliday junction recognition protein, UniProt Q8NCD3)

hu.MAP: huMAP3_01862.1
Evidence: machine learning method evidence used in automatic assertion (ECO:0008004)